Clusters of the STRING functional association network
Organism: Selaginella moellendorffii
Each line gives the genes, then the name.

RHD2L5-1, D8RVG8_SELML, RRA1-1, D8S270_SELML, RRA1-2 -> Arabinosyltransferase RRA1/2/3, and Glycosyltransferase HPAT/SRGT1-like
D8QRK0_SELML, D8R6S7_SELML, D8RQ52_SELML, D8RZH4_SELML, D8S461_SELML, D8S533_SELML, D8T639_SELML -> Mixed, incl. Regulation of viral process, and RING finger protein Unkempt-like
D8QNW5_SELML, D8QRK1_SELML, D8QRL0_SELML, D8QV61_SELML, D8QXF8_SELML, D8R034_SELML, D8R324_SELML, D8R3P7_SELML, D8R3T9_SELML, D8R6K0_SELML, D8R9T6_SELML, D8RAD7_SELML, D8RBW4_SELML, D8RC68_SELML, D8RC72_SELML, LSM1, D8REJ8_SELML, D8RGN4_SELML, D8RGN9_SELML, D8RHM1_SELML, D8RI39_SELML, D8RJA7_SELML, D8RQE3_SELML, D8RRE0_SELML, D8RW77_SELML, D8RXA2_SELML, D8RXR2_SELML, D8RZ35_SELML, D8RZ73_SELML, D8S1P9_SELML, D8S4E2_SELML, D8S4E6_SELML, D8S4U2_SELML, D8S588_SELML, D8S593_SELML, D8SCK0_SELML, D8SCP9_SELML, D8SEL9_SELML, D8SFP5_SELML, D8SGS3_SELML, D8SGX0_SELML, D8SIH7_SELML, D8SMF7_SELML, D8SR19_SELML, D8SSQ1_SELML, D8STS0_SELML, D8SV82_SELML, D8SVC8_SELML, D8SWS9_SELML, D8SZA1_SELML, D8SZA2_SELML, D8SZV0_SELML, D8T316_SELML, D8T321_SELML, D8T991_SELML, D8T9D9_SELML, D8TBX2_SELML -> Mixed, incl. TP53 regulates transcription of additional cell cycle genes whose exact role in the p53 pathway remain uncertain, and mRNA decay by 5 to 3 exoribonuclease
D8QRL0_SELML, D8QXF8_SELML, D8R324_SELML, D8R3P7_SELML, D8R6K0_SELML, D8R9T6_SELML, D8RAD7_SELML, D8RBW4_SELML, D8RGN4_SELML, D8RGN9_SELML, D8RW77_SELML, D8RXR2_SELML, D8S4E2_SELML, D8S4E6_SELML, D8S588_SELML, D8S593_SELML, D8SCK0_SELML, D8SCP9_SELML, D8SEL9_SELML, D8SFP5_SELML, D8SGS3_SELML, D8SGX0_SELML, D8SIH7_SELML, D8SMF7_SELML, D8SWS9_SELML, D8T316_SELML, D8T321_SELML, D8T9D9_SELML, D8TBX2_SELML -> CCR4-NOT complex, and poly(A)-specific ribonuclease activity
D8QRL0_SELML, D8QXF8_SELML, D8R324_SELML, D8R3P7_SELML, D8R6K0_SELML, D8R9T6_SELML, D8RGN9_SELML, D8RW77_SELML, D8RXR2_SELML, D8S4E2_SELML, D8S4E6_SELML, D8S588_SELML, D8S593_SELML, D8SCK0_SELML, D8SCP9_SELML, D8SEL9_SELML, D8SFP5_SELML, D8SGS3_SELML, D8SGX0_SELML, D8SMF7_SELML, D8SWS9_SELML, D8T321_SELML, D8T9D9_SELML, D8TBX2_SELML -> CCR4-NOT complex, and poly(A)-specific ribonuclease activity
D8QRL0_SELML, D8QXF8_SELML, D8R324_SELML, D8R3P7_SELML, D8R9T6_SELML, D8RGN9_SELML, D8RW77_SELML, D8S4E6_SELML, D8S593_SELML, D8SCK0_SELML, D8SCP9_SELML, D8SEL9_SELML, D8SFP5_SELML, D8SGS3_SELML, D8SGX0_SELML, D8SMF7_SELML, D8SWS9_SELML, D8T9D9_SELML, D8TBX2_SELML -> CCR4-NOT complex
D8QRL0_SELML, D8R324_SELML, D8R9T6_SELML, D8RGN9_SELML, D8RW77_SELML, D8S593_SELML, D8SCP9_SELML, D8SEL9_SELML, D8SFP5_SELML, D8SGX0_SELML, D8SMF7_SELML, D8SWS9_SELML, D8T9D9_SELML, D8TBX2_SELML -> CCR4-NOT complex
D8QRL0_SELML, D8RGN9_SELML, D8RW77_SELML, D8SEL9_SELML, D8T9D9_SELML -> Not2/Not3/Not5, and CCR4-Not complex component, Not1
D8R9T6_SELML, D8S593_SELML, D8SFP5_SELML, D8SWS9_SELML, D8TBX2_SELML -> Not2/Not3/Not5, and CCR4-Not complex component, Not1
D8QNW5_SELML, D8QRK1_SELML, D8R034_SELML, LSM1, D8REJ8_SELML, D8RHM1_SELML, D8RI39_SELML, D8RJA7_SELML, D8RQE3_SELML, D8RZ35_SELML, D8RZ73_SELML, D8S1P9_SELML, D8S4U2_SELML, D8SR19_SELML, D8SSQ1_SELML, D8STS0_SELML, D8SV82_SELML, D8SVC8_SELML, D8SZA1_SELML, D8SZA2_SELML, D8SZV0_SELML, D8T991_SELML -> Mixed, incl. mRNA decay by 5 to 3 exoribonuclease, and Stress granule assembly
D8QRK1_SELML, D8R034_SELML, LSM1, D8REJ8_SELML, D8RI39_SELML, D8RJA7_SELML, D8RQE3_SELML, D8RZ35_SELML, D8RZ73_SELML, D8SR19_SELML, D8SSQ1_SELML, D8STS0_SELML, D8SV82_SELML, D8SVC8_SELML, D8SZA1_SELML, D8SZA2_SELML, D8SZV0_SELML -> mRNA decay by 5 to 3 exoribonuclease, and Stress granule assembly
D8R034_SELML, LSM1, D8RQE3_SELML, D8RZ35_SELML, D8SR19_SELML, D8SSQ1_SELML, D8STS0_SELML, D8SV82_SELML, D8SZA1_SELML, D8SZV0_SELML -> Deadenylation-independent decapping of nuclear-transcribed mRNA, and D-aminoacyl-tRNA deacylase
D8RQE3_SELML, D8RZ35_SELML, D8SR19_SELML, D8SSQ1_SELML, D8SZV0_SELML -> Deadenylation-independent decapping of nuclear-transcribed mRNA, and D-aminoacyl-tRNA deacylase
D8R034_SELML, LSM1, D8STS0_SELML, D8SV82_SELML, D8SZA1_SELML -> mRNA decay by 5 to 3 exoribonuclease
D8QRK1_SELML, D8REJ8_SELML, D8RI39_SELML, D8RJA7_SELML, D8SZA2_SELML -> AD domain, and LsmAD domain
D8QWQ6_SELML, D8QX31_SELML, D8RBH4_SELML, D8RFK0_SELML, D8RUJ0_SELML, D8RY62_SELML, D8S8S9_SELML, D8SDR0_SELML, D8SQ33_SELML, D8SQ36_SELML, D8SXX2_SELML -> GYF domain, and Eukaryotic initiation factor 4E
D8QWQ6_SELML, D8RUJ0_SELML, D8S8S9_SELML, D8SQ33_SELML, D8SQ36_SELML, D8SXX2_SELML -> GYF domain, and Eukaryotic initiation factor 4E
D8QSP1_SELML, D8QVZ7_SELML, D8R082_SELML, D8R1U4_SELML, D8R1W2_SELML, D8R5K2_SELML, D8RAV7_SELML, D8RE11_SELML, D8RED0_SELML, D8RFJ3_SELML, D8RH95_SELML, D8RHX0_SELML, D8RLF2_SELML, D8RM94_SELML, D8RQM3_SELML, D8S077_SELML, D8S0L4_SELML, D8S1V2_SELML, D8S5P4_SELML, D8S5P6_SELML, D8S5Z4_SELML, D8S7D8_SELML, D8S7R4_SELML, D8SA10_SELML, D8SAY2_SELML, D8SBA0_SELML, D8SDQ3_SELML, D8SFE5_SELML, D8SFR5_SELML, D8SKS3_SELML, D8SMR4_SELML, D8SN03_SELML, D8SSM7_SELML, D8SZ65_SELML, D8SZC8_SELML, D8SZQ0_SELML, D8T432_SELML, D8T631_SELML, D8T6G7_SELML, D8T6M8_SELML, D8T7X1_SELML, D8T9G0_SELML -> Thiamine metabolic process, and Vitamin B6 metabolism
D8QVZ7_SELML, D8R5K2_SELML, D8RFJ3_SELML, D8RLF2_SELML, D8RM94_SELML, D8RQM3_SELML, D8S077_SELML, D8S1V2_SELML, D8S5P4_SELML, D8S5P6_SELML, D8S7D8_SELML, D8S7R4_SELML, D8SA10_SELML, D8SAY2_SELML, D8SDQ3_SELML, D8SFE5_SELML, D8SFR5_SELML, D8SMR4_SELML, D8SSM7_SELML, D8SZ65_SELML, D8SZC8_SELML, D8T432_SELML, D8T631_SELML, D8T6M8_SELML, D8T7X1_SELML, D8T9G0_SELML -> Thiamine biosynthetic process, and RsgA GTPase domain
D8RFJ3_SELML, D8RLF2_SELML, D8RM94_SELML, D8RQM3_SELML, D8S077_SELML, D8S1V2_SELML, D8S5P4_SELML, D8S5P6_SELML, D8S7R4_SELML, D8SA10_SELML, D8SDQ3_SELML, D8SFR5_SELML, D8SMR4_SELML, D8SSM7_SELML, D8SZC8_SELML, D8T432_SELML, D8T631_SELML, D8T7X1_SELML, D8T9G0_SELML -> Thiamine biosynthetic process, and RsgA GTPase domain
D8RQM3_SELML, D8S077_SELML, D8S5P4_SELML, D8S5P6_SELML, D8S7R4_SELML, D8SA10_SELML, D8SFR5_SELML, D8SMR4_SELML, D8SSM7_SELML, D8SZC8_SELML, D8T432_SELML, D8T631_SELML, D8T7X1_SELML, D8T9G0_SELML -> Thiamine metabolic process, and RsgA GTPase domain
D8RQM3_SELML, D8S077_SELML, D8S7R4_SELML, D8SA10_SELML, D8SFR5_SELML, D8T9G0_SELML -> RsgA GTPase domain, and Haem oxygenase-like, multi-helical
D8S5P4_SELML, D8S5P6_SELML, D8SMR4_SELML, D8T631_SELML, D8T7X1_SELML -> ThiC/Bza, core domain, and Thiamine phosphate synthase
D8RFJ3_SELML, D8RLF2_SELML, D8RM94_SELML, D8S1V2_SELML, D8SDQ3_SELML -> Thiamine salvage, and Thiaminase activity
D8QVZ7_SELML, D8S7D8_SELML, D8SAY2_SELML, D8SZ65_SELML, D8T6M8_SELML -> YjbQ-like superfamily, and RsgA GTPase
D8R082_SELML, D8R1U4_SELML, D8RAV7_SELML, D8RE11_SELML, D8RED0_SELML, D8RH95_SELML, D8RHX0_SELML, D8S0L4_SELML, D8S5Z4_SELML, D8SBA0_SELML, D8SN03_SELML, D8SZQ0_SELML -> Vitamin B6 metabolism
D8R082_SELML, D8RAV7_SELML, D8RED0_SELML, D8RH95_SELML, D8RHX0_SELML, D8SZQ0_SELML -> Pyridoxine biosynthetic process
D8QQL2_SELML, D8R017_SELML, D8R8B8_SELML, D8RCV8_SELML, D8RSV7_SELML -> RNA-binding protein ZFP36-like, and F-box protein EID1-like
D8R946_SELML, D8RUE8_SELML, D8S6G6_SELML, D8SSX7_SELML, D8T9U9_SELML -> Partial alpha/beta-hydrolase lipase region, and SRC2/BAP, C2 domain
D8QN79_SELML, D8QRQ4_SELML, D8QY10_SELML, D8QZ34_SELML, D8R0Q6_SELML, D8R3V7_SELML, D8R6Z8_SELML, D8RA24_SELML, D8RAD2_SELML, D8REM5_SELML, D8RI63_SELML, D8RJ62_SELML, D8RMQ0_SELML, D8RS18_SELML, D8S326_SELML, D8SLT0_SELML, D8SQB1_SELML, D8SUM2_SELML, D8T7W8_SELML, D8TGQ2_SELML -> KSRP (KHSRP) binds and destabilizes mRNA, and KH domain-containing BBP-like
D8QRQ4_SELML, D8R0Q6_SELML, D8RA24_SELML, D8RAD2_SELML, D8REM5_SELML, D8RI63_SELML, D8RJ62_SELML, D8RS18_SELML, D8S326_SELML, D8SLT0_SELML, D8SQB1_SELML, D8SUM2_SELML, D8TGQ2_SELML -> KSRP (KHSRP) binds and destabilizes mRNA, and KH domain-containing BBP-like
D8R0Q6_SELML, D8RAD2_SELML, D8REM5_SELML, D8SQB1_SELML, D8SUM2_SELML, D8TGQ2_SELML -> Ribonuclease CAF1, and Cortical microtubule
D8QRQ4_SELML, D8RJ62_SELML, D8RS18_SELML, D8S326_SELML, D8SLT0_SELML -> KH domain-containing BBP-like, and KSRP (KHSRP) binds and destabilizes mRNA
D8QN79_SELML, D8QZ34_SELML, D8R3V7_SELML, D8RMQ0_SELML, D8T7W8_SELML -> Escherichia coli YhbY is associated with pre-50S ribosomal subunits, which implies a function in ribosome assembly. GFP fused to a single-domain CRM protein from maize localises to the nucleolus, suggesting that an analogous activity may have been ..., and Periplasmic space
D8QP40_SELML, D8QPV1_SELML, D8QR59_SELML, D8QU68_SELML, D8QV15_SELML, D8QZH3_SELML, D8R256_SELML, D8R303_SELML, D8R3A6_SELML, D8RB93_SELML, D8RBH8_SELML, D8RBT6_SELML, D8RCZ6_SELML, D8RDZ9_SELML, D8RE94_SELML, D8RG33_SELML, D8RGC5_SELML, D8RHD1_SELML, D8RHM0_SELML, D8RLH8_SELML, D8RLY3_SELML, D8RM83_SELML, D8RMF2_SELML, D8RMZ2_SELML, D8RNF8_SELML, D8RPI6_SELML, D8RPK5_SELML, D8RQS9_SELML, D8RW89_SELML, D8RWD7_SELML, D8RXU2_SELML, D8RY57_SELML, D8RYE0_SELML, D8S2J1_SELML, D8S4U1_SELML, D8S5A3_SELML, D8SCB0_SELML, D8SGI8_SELML, D8SHZ3_SELML, D8SIY7_SELML, D8SKM4_SELML, D8SLI5_SELML, D8SM92_SELML, D8SMA9_SELML, D8SMH9_SELML, D8SNX4_SELML, D8SPI9_SELML, D8SSC0_SELML, D8SSS6_SELML, D8STT7_SELML, D8SU30_SELML, D8SZK9_SELML, D8T0V5_SELML, D8T6H0_SELML, D8T6I4_SELML, D8T6N1_SELML, D8T6P7_SELML, D8TBY3_SELML, D8TCD9_SELML, D8TF38_SELML -> Glycolysis, and Insulin effects increased synthesis of Xylulose-5-Phosphate
D8QP40_SELML, D8QPV1_SELML, D8QR59_SELML, D8QU68_SELML, D8QV15_SELML, D8QZH3_SELML, D8R256_SELML, D8R303_SELML, D8R3A6_SELML, D8RB93_SELML, D8RBH8_SELML, D8RCZ6_SELML, D8RDZ9_SELML, D8RE94_SELML, D8RG33_SELML, D8RGC5_SELML, D8RHD1_SELML, D8RHM0_SELML, D8RLH8_SELML, D8RLY3_SELML, D8RM83_SELML, D8RMF2_SELML, D8RMZ2_SELML, D8RNF8_SELML, D8RPI6_SELML, D8RPK5_SELML, D8RQS9_SELML, D8RW89_SELML, D8RWD7_SELML, D8RY57_SELML, D8RYE0_SELML, D8S2J1_SELML, D8S4U1_SELML, D8S5A3_SELML, D8SCB0_SELML, D8SGI8_SELML, D8SHZ3_SELML, D8SIY7_SELML, D8SKM4_SELML, D8SLI5_SELML, D8SM92_SELML, D8SMA9_SELML, D8SMH9_SELML, D8SNX4_SELML, D8SPI9_SELML, D8SSC0_SELML, D8SSS6_SELML, D8STT7_SELML, D8SU30_SELML, D8SZK9_SELML, D8T6H0_SELML, D8T6I4_SELML, D8T6N1_SELML, D8T6P7_SELML, D8TBY3_SELML -> Glycolysis, and Insulin effects increased synthesis of Xylulose-5-Phosphate
D8QPV1_SELML, D8QR59_SELML, D8QU68_SELML, D8QV15_SELML, D8QZH3_SELML, D8R256_SELML, D8R303_SELML, D8R3A6_SELML, D8RB93_SELML, D8RBH8_SELML, D8RCZ6_SELML, D8RE94_SELML, D8RG33_SELML, D8RGC5_SELML, D8RHD1_SELML, D8RHM0_SELML, D8RLH8_SELML, D8RLY3_SELML, D8RM83_SELML, D8RMF2_SELML, D8RMZ2_SELML, D8RNF8_SELML, D8RPK5_SELML, D8RQS9_SELML, D8RW89_SELML, D8RWD7_SELML, D8RY57_SELML, D8RYE0_SELML, D8S2J1_SELML, D8S4U1_SELML, D8S5A3_SELML, D8SCB0_SELML, D8SGI8_SELML, D8SHZ3_SELML, D8SKM4_SELML, D8SLI5_SELML, D8SMA9_SELML, D8SMH9_SELML, D8SNX4_SELML, D8SPI9_SELML, D8SSC0_SELML, D8SSS6_SELML, D8STT7_SELML, D8SZK9_SELML, D8T6I4_SELML, D8T6P7_SELML, D8TBY3_SELML -> Glycolysis, and Insulin effects increased synthesis of Xylulose-5-Phosphate
D8QR59_SELML, D8QU68_SELML, D8QV15_SELML, D8R256_SELML, D8R303_SELML, D8RBH8_SELML, D8RE94_SELML, D8RG33_SELML, D8RGC5_SELML, D8RHM0_SELML, D8RLH8_SELML, D8RLY3_SELML, D8RM83_SELML, D8RMZ2_SELML, D8RNF8_SELML, D8RPK5_SELML, D8RWD7_SELML, D8RY57_SELML, D8RYE0_SELML, D8S2J1_SELML, D8S4U1_SELML, D8SGI8_SELML, D8SHZ3_SELML, D8SMA9_SELML, D8SMH9_SELML, D8SPI9_SELML, D8SSS6_SELML, D8STT7_SELML, D8SZK9_SELML -> Glycolysis
D8QR59_SELML, D8QU68_SELML, D8RBH8_SELML, D8RE94_SELML, D8RG33_SELML, D8RHM0_SELML, D8RLH8_SELML, D8RLY3_SELML, D8RM83_SELML, D8RMZ2_SELML, D8RNF8_SELML, D8RPK5_SELML, D8RY57_SELML, D8RYE0_SELML, D8S2J1_SELML, D8S4U1_SELML, D8SGI8_SELML, D8SHZ3_SELML, D8SMA9_SELML, D8SMH9_SELML, D8SSS6_SELML, D8STT7_SELML, D8SZK9_SELML -> Glycolysis
D8QR59_SELML, D8QU68_SELML, D8RBH8_SELML, D8RHM0_SELML, D8RLY3_SELML, D8RMZ2_SELML, D8RNF8_SELML, D8RPK5_SELML, D8RY57_SELML, D8RYE0_SELML, D8S2J1_SELML, D8SHZ3_SELML, D8SMA9_SELML, D8SMH9_SELML, D8STT7_SELML, D8SZK9_SELML -> Mixed, incl. Enolase, and Phosphoglycerate mutase activity
